Clusters of the STRING functional association network
Organism: Paraliobacillus ryukyuensis
Each line gives the genes, then the name.

DES48_10251; DES48_10682; DES48_10683; DES48_105176; DES48_105175; DES48_105174; DES48_105173 -> ABC transporter, TroCD-like, and Adhesin B
DES48_1022; DES48_1023; DES48_1024; DES48_1025; DES48_10645; DES48_10646; DES48_106153 -> Iron ion homeostasis
DES48_103163; DES48_103162; DES48_10492; DES48_10493; DES48_10494 -> Iron ion transmembrane transport, and Ferrous iron transporter FeoA domain
corA; DES48_102359; DES48_102360; DES48_1076; DES48_105171; DES48_105170; DES48_105166; DES48_105164; GCA_900168775_03003; GCA_900168775_03004 -> Mixed, incl. DNA topoisomerase type I (single strand cut, ATP-independent) activity, and Cobalt ion binding
corA; DES48_102359; DES48_102360; GCA_900168775_03003; GCA_900168775_03004 -> DNA topoisomerase type I (single strand cut, ATP-independent) activity, and Cobalt ion binding
DES48_1076; DES48_105171; DES48_105170; DES48_105166; DES48_105164 -> Mixed, incl. Transcription regulator HTH, GntR, and Heme biosynthetic process
GCA_900168775_00143; GCA_900168775_00144; GCA_900168775_00145; GCA_900168775_00146; GCA_900168775_00147; GCA_900168775_00149; GCA_900168775_00150; GCA_900168775_00151; GCA_900168775_00152; GCA_900168775_00153; DES48_10580; DES48_10579; addB; addA; DES48_10856; DES48_10857; DES48_108130; DES48_108131; GCA_900168775_03541; GCA_900168775_03542 -> Mostly uncharacterized, incl. PD-(D/E)XK nuclease superfamily, and DNA methylation on adenine
DES48_10580; DES48_10579; addB; addA; DES48_10856; DES48_10857 -> Mixed, incl. PD-(D/E)XK nuclease superfamily, and Transmembrane protein TMEM64
DES48_11361; DES48_102492; gpmI; DES48_10135; alaS -> Mixed, incl. Metalloenzyme, and Response to endogenous stimulus
GCA_900168775_00143; GCA_900168775_00144; GCA_900168775_00145; GCA_900168775_00146; GCA_900168775_00147; GCA_900168775_00149; GCA_900168775_00150; GCA_900168775_00151; GCA_900168775_00152; GCA_900168775_00153 -> Mixed, incl. DNA methylation on adenine, and Restriction endodeoxyribonuclease activity
GCA_900168775_00147; GCA_900168775_00149; GCA_900168775_00150; GCA_900168775_00151; GCA_900168775_00152 -> Mixed, incl. DNA methylation on adenine, and Restriction endodeoxyribonuclease activity
DES48_10772; DES48_10771; DES48_10770; GCA_900168775_01029; DES48_10768; DES48_105140; DES48_10562; DES48_10561; DES48_10559; DES48_10414; DES48_10415; DES48_10416; GCA_900168775_02655; DES48_1225; DES48_1224; GCA_900168775_02658; DES48_10894; DES48_10895; GCA_900168775_02869; GCA_900168775_02870; DES48_103126; DES48_103130; DES48_103131; DES48_103132; DES48_103133 -> Mostly uncharacterized, incl. D-alanyl-D-alanine carboxypeptidase, and Aminopeptidase activity
DES48_10772; DES48_10771; DES48_10770; GCA_900168775_01029; DES48_10768; DES48_10562; DES48_10561; DES48_10559; DES48_10414; DES48_10415; DES48_10416; DES48_10894; DES48_10895; GCA_900168775_02869; GCA_900168775_02870 -> Mostly uncharacterized, incl. Nucleotide metabolism, and Acyltransferase family
DES48_10772; DES48_10771; DES48_10770; GCA_900168775_01029; DES48_10768 -> Uncharacterized
DES48_10562; DES48_10561; DES48_10559; DES48_10414; DES48_10415; DES48_10416 -> Mixed, incl. Nucleotide metabolism, and Peptidase M42, domain 2
DES48_105140; GCA_900168775_02655; DES48_1225; DES48_1224; GCA_900168775_02658; DES48_103126; DES48_103130; DES48_103131; DES48_103132; DES48_103133 -> Mixed, incl. Bacteriophage A118-like holin, Hol118, and Aminoglycoside 3-N-acetyltransferase-like
DES48_103126; DES48_103130; DES48_103131; DES48_103132; DES48_103133 -> Mixed, incl. Aminoglycoside 3-N-acetyltransferase-like, and Cell adhesion
DES48_105140; GCA_900168775_02655; DES48_1225; DES48_1224; GCA_900168775_02658 -> Mixed, incl. Bacteriophage A118-like holin, Hol118, and 6-O-methylguanine DNA methyltransferase, DNA binding domain
DES48_10178; DES48_10179; DES48_10181; DES48_10182; DES48_10183; DES48_10184 -> Mixed, incl. Na+/Pi-cotransporter, and NfeD-like, C-terminal domain
GCA_900168775_00138; GCA_900168775_00140; GCA_900168775_00141; GCA_900168775_00142; GCA_900168775_00621; GCA_900168775_02069; GCA_900168775_02070; GCA_900168775_02071; GCA_900168775_02072; GCA_900168775_03055; GCA_900168775_03070; GCA_900168775_03078; GCA_900168775_03546; GCA_900168775_03547; GCA_900168775_03548; GCA_900168775_03549; GCA_900168775_03550; DES48_103218; GCA_900168775_03552; GCA_900168775_03553; GCA_900168775_03577; GCA_900168775_03578; GCA_900168775_03579; GCA_900168775_03580; GCA_900168775_03581; GCA_900168775_03582; GCA_900168775_03583; GCA_900168775_03584; GCA_900168775_03585; GCA_900168775_03586; GCA_900168775_03587; GCA_900168775_03588; GCA_900168775_03589; GCA_900168775_03590; GCA_900168775_03591; GCA_900168775_03592; GCA_900168775_03593; GCA_900168775_03594; GCA_900168775_03595; GCA_900168775_03596; GCA_900168775_03597; GCA_900168775_03598; GCA_900168775_03599; GCA_900168775_03600; GCA_900168775_03601 -> Mostly uncharacterized, incl. Resolvase, N terminal domain, and Secretion
GCA_900168775_03055; GCA_900168775_03070; GCA_900168775_03078; GCA_900168775_03546; GCA_900168775_03547; GCA_900168775_03548; GCA_900168775_03549; GCA_900168775_03550; DES48_103218; GCA_900168775_03552; GCA_900168775_03553; GCA_900168775_03577; GCA_900168775_03578; GCA_900168775_03579; GCA_900168775_03580; GCA_900168775_03581; GCA_900168775_03582; GCA_900168775_03583; GCA_900168775_03584; GCA_900168775_03585; GCA_900168775_03586; GCA_900168775_03587; GCA_900168775_03588; GCA_900168775_03589; GCA_900168775_03590; GCA_900168775_03591; GCA_900168775_03592; GCA_900168775_03593; GCA_900168775_03594; GCA_900168775_03595; GCA_900168775_03596; GCA_900168775_03597; GCA_900168775_03598; GCA_900168775_03599; GCA_900168775_03600; GCA_900168775_03601 -> Mostly uncharacterized, incl. Secretion, and Chromosome organization
GCA_900168775_03055; GCA_900168775_03070; GCA_900168775_03078; GCA_900168775_03550; DES48_103218; GCA_900168775_03577; GCA_900168775_03578; GCA_900168775_03579; GCA_900168775_03580; GCA_900168775_03581; GCA_900168775_03582; GCA_900168775_03583; GCA_900168775_03584; GCA_900168775_03585; GCA_900168775_03586; GCA_900168775_03587; GCA_900168775_03588; GCA_900168775_03589; GCA_900168775_03590; GCA_900168775_03591; GCA_900168775_03592; GCA_900168775_03593; GCA_900168775_03594; GCA_900168775_03595; GCA_900168775_03596; GCA_900168775_03597; GCA_900168775_03598; GCA_900168775_03599; GCA_900168775_03600; GCA_900168775_03601 -> Mostly uncharacterized, incl. Secretion, and Single-stranded DNA binding
GCA_900168775_03055; GCA_900168775_03070; GCA_900168775_03078; GCA_900168775_03550; DES48_103218; GCA_900168775_03577; GCA_900168775_03578; GCA_900168775_03579; GCA_900168775_03580; GCA_900168775_03581; GCA_900168775_03582; GCA_900168775_03583; GCA_900168775_03584; GCA_900168775_03585; GCA_900168775_03586; GCA_900168775_03587; GCA_900168775_03588; GCA_900168775_03589; GCA_900168775_03590 -> Mixed, incl. Type IV secretion-system coupling protein DNA-binding domain, and Single-stranded DNA binding
GCA_900168775_03581; GCA_900168775_03582; GCA_900168775_03584; GCA_900168775_03585; GCA_900168775_03586; GCA_900168775_03587 -> Mixed, incl. Lysozyme activity, and Sister chromatid cohesion
DES48_103218; GCA_900168775_03577; GCA_900168775_03580; GCA_900168775_03583; GCA_900168775_03588 -> Mixed, incl. Toprim-like, and Type IV secretion-system coupling protein DNA-binding domain
GCA_900168775_03591; GCA_900168775_03592; GCA_900168775_03593; GCA_900168775_03594; GCA_900168775_03595; GCA_900168775_03596; GCA_900168775_03597; GCA_900168775_03598; GCA_900168775_03599; GCA_900168775_03600; GCA_900168775_03601 -> Mostly uncharacterized, incl. Secretion
GCA_900168775_03596; GCA_900168775_03597; GCA_900168775_03598; GCA_900168775_03599; GCA_900168775_03600 -> Mixed, incl. Secretion
GCA_900168775_03546; GCA_900168775_03547; GCA_900168775_03548; GCA_900168775_03549; GCA_900168775_03552; GCA_900168775_03553 -> Mixed, incl. Fic/DOC family, and Nucleic acid phosphodiester bond hydrolysis
DES48_10119; DES48_10120; apt; DES48_10122; dtd -> Mixed, incl. TGS domain, and D-amino acid metabolic process
GCA_900168775_00138; GCA_900168775_00621; GCA_900168775_02069; GCA_900168775_02070; GCA_900168775_02071; GCA_900168775_02072 -> Resolvase, N terminal domain, and Transposase activity
DES48_101459; GCA_900168775_03056; GCA_900168775_03057; GCA_900168775_03058; GCA_900168775_03059; GCA_900168775_03060; GCA_900168775_03061; GCA_900168775_03062; GCA_900168775_03063; GCA_900168775_03064; GCA_900168775_03065; GCA_900168775_03066; GCA_900168775_03067; GCA_900168775_03068; GCA_900168775_03069; GCA_900168775_03071; GCA_900168775_03072; GCA_900168775_03073; GCA_900168775_03074; GCA_900168775_03075; GCA_900168775_03076; GCA_900168775_03077; GCA_900168775_03079; GCA_900168775_03080; GCA_900168775_03081; GCA_900168775_03082; GCA_900168775_03083; GCA_900168775_03084; GCA_900168775_03085; GCA_900168775_03086; GCA_900168775_03087; GCA_900168775_03088; GCA_900168775_03089; GCA_900168775_03090; GCA_900168775_03091; GCA_900168775_03092; GCA_900168775_03093; GCA_900168775_03094; GCA_900168775_03095; GCA_900168775_03096; GCA_900168775_03097; GCA_900168775_03098; DES48_10379 -> Mostly uncharacterized, incl. Chromosome, and Sigma factor activity
GCA_900168775_03076; GCA_900168775_03077; GCA_900168775_03079; GCA_900168775_03080; GCA_900168775_03081; GCA_900168775_03082; GCA_900168775_03083; GCA_900168775_03084; GCA_900168775_03085; GCA_900168775_03086; GCA_900168775_03087; GCA_900168775_03088; GCA_900168775_03089; GCA_900168775_03090; GCA_900168775_03091; GCA_900168775_03092; GCA_900168775_03093; GCA_900168775_03094; GCA_900168775_03095; GCA_900168775_03096; GCA_900168775_03097; GCA_900168775_03098 -> Mostly uncharacterized, incl. Primosome complex, and Single-stranded DNA binding
GCA_900168775_03087; GCA_900168775_03088; GCA_900168775_03089; GCA_900168775_03090; GCA_900168775_03091; GCA_900168775_03092; GCA_900168775_03093; GCA_900168775_03094; GCA_900168775_03095; GCA_900168775_03096; GCA_900168775_03097; GCA_900168775_03098 -> Mixed, incl. Primosome complex, and Helix-turn-helix XRE-family like proteins
GCA_900168775_03091; GCA_900168775_03092; GCA_900168775_03093; GCA_900168775_03094; GCA_900168775_03095 -> Mixed, incl. DNA strand elongation, and Replication initiation and membrane attachment
GCA_900168775_03076; GCA_900168775_03077; GCA_900168775_03079; GCA_900168775_03080; GCA_900168775_03081; GCA_900168775_03082; GCA_900168775_03083; GCA_900168775_03084; GCA_900168775_03085; GCA_900168775_03086 -> Mixed, incl. Toprim-like, and Single-stranded DNA binding
GCA_900168775_03076; GCA_900168775_03077; GCA_900168775_03079; GCA_900168775_03080; GCA_900168775_03081 -> Mixed, incl. Toprim-like, and Single-stranded DNA binding
DES48_101459; GCA_900168775_03056; GCA_900168775_03057; GCA_900168775_03058; GCA_900168775_03059; GCA_900168775_03060; GCA_900168775_03061; GCA_900168775_03062; GCA_900168775_03063; GCA_900168775_03064; GCA_900168775_03065; GCA_900168775_03066; GCA_900168775_03067; GCA_900168775_03068; GCA_900168775_03069; GCA_900168775_03071; GCA_900168775_03072; GCA_900168775_03073; GCA_900168775_03074; GCA_900168775_03075; DES48_10379 -> Mostly uncharacterized, incl. Sigma factor activity, and CbxX/CfxQ
DES48_101459; GCA_900168775_03062; GCA_900168775_03063; GCA_900168775_03064; GCA_900168775_03065; GCA_900168775_03066; GCA_900168775_03067; GCA_900168775_03068; GCA_900168775_03069; GCA_900168775_03071; GCA_900168775_03072; GCA_900168775_03073; GCA_900168775_03074; GCA_900168775_03075 -> Mostly uncharacterized, incl. CbxX/CfxQ, and Beta-lactamase activity
GCA_900168775_03068; GCA_900168775_03069; GCA_900168775_03071; GCA_900168775_03072; GCA_900168775_03073 -> Mixed, incl. Mannosyl-glycoprotein endo-beta-N-acetylglucosaminidase
DES48_101459; GCA_900168775_03062; GCA_900168775_03063; GCA_900168775_03064; GCA_900168775_03065; GCA_900168775_03066 -> Mixed, incl. CbxX/CfxQ, and Beta-lactamase activity
